Glycolysis/gluconeogenesis in Lagierella massiliensis CSUR P2012
Subsystem of AGORA2 Lagierella massiliensis CSUR P2012, a genome-scale metabolic model of Lagierella massiliensis CSUR P2012, version 2.01. It holds 24 reactions and 18 genes.
Reactions are grouped by the subsystem they have in other AGORA2 strains.

1. Aldehyde Dehydrogenase (Acetaldehyde, NAD) (ALDD2x), EC 1.2.1.3, 1.2.1.5
   Acetaldehyde + H2O + NAD+ → Acetate + 2 H+ + NADH  (cytoplasm)
   Genes: BN2746_RS06825

2. Enolase (ENO), EC 4.2.1.11
   D-Glycerate 2-phosphate ⇌ H2O + Phosphoenolpyruvate  (cytoplasm)
   Genes: BN2746_RS07495

3. Pyruvate Kinase (PYK), EC 2.7.1.40
   ADP + H+ + Phosphoenolpyruvate → ATP + Pyruvate  (cytoplasm)
   Genes: BN2746_RS03350

4. Pyruvate,phosphate dikinase. (PPDK), EC 2.7.9.1
   ATP + phosphate + Pyruvate → AMP + H+ + Phosphoenolpyruvate + Diphosphate  (cytoplasm)
   Genes: BN2746_RS07830

5. GTP:Pyruvate O2-Phosphotransferase (r0122), EC 2.7.1.40
   GDP + H+ + Phosphoenolpyruvate → GTP + Pyruvate  (cytoplasm)
   Genes: BN2746_RS03350

6. CTP:Pyruvate O2-Phosphotransferase (r0153), EC 2.7.1.40
   CDP + H+ + Phosphoenolpyruvate → CTP + Pyruvate  (cytoplasm)
   Genes: BN2746_RS03350

7. UTP:Pyruvate O2-Phosphotransferase (r0165), EC 2.7.1.40
   H+ + Phosphoenolpyruvate + UDP → Pyruvate + UTP  (cytoplasm)
   Genes: BN2746_RS03350

8. DATP:Pyruvate O2-Phosphotransferase (r0280), EC 2.7.1.40
   dADP + H+ + Phosphoenolpyruvate → dATP + Pyruvate  (cytoplasm)
   Genes: BN2746_RS03350

9. DATP:Pyruvate O2-Phosphotransferase (r0413), EC 2.7.1.40
   dGDP + H+ + Phosphoenolpyruvate → dGTP + Pyruvate  (cytoplasm)
   Genes: BN2746_RS03350

10. fructose-1-phosphate kinase (FRUK), EC 2.7.1.56
   ATP + D-Fructose 1-phosphate → ADP + D-Fructose 1,6-bisphosphate + H+  (cytoplasm)
   Genes: BN2746_RS01355 or BN2746_RS00160

11. Fructose-Bisphosphate Aldolase (FBA), EC 4.1.2.13
   D-Fructose 1,6-bisphosphate ⇌ Dihydroxyacetone phosphate + Glyceraldehyde 3-phosphate  (cytoplasm)
   Genes: BN2746_RS05600

12. Triose-Phosphate Isomerase (TPI), EC 5.3.1.1
   Dihydroxyacetone phosphate ⇌ Glyceraldehyde 3-phosphate  (cytoplasm)
   Genes: BN2746_RS07490

13. Glyceraldehyde-3-Phosphate Dehydrogenase (GAPD), EC 1.2.1.12, 1.2.1.59
   Glyceraldehyde 3-phosphate + NAD+ + phosphate ⇌ 3-Phospho-D-glyceroyl phosphate + H+ + NADH  (cytoplasm)
   Genes: BN2746_RS07480

14. Phosphoglycerate Kinase (PGK), EC 2.7.2.3
   3-Phospho-D-glycerate + ATP ⇌ 3-Phospho-D-glyceroyl phosphate + ADP  (cytoplasm)
   Genes: BN2746_RS07485

15. Fructose-Bisphosphatase (FBP), EC 3.1.3.11
   D-Fructose 1,6-bisphosphate + H2O → D-Fructose 6-phosphate + phosphate  (cytoplasm)
   Genes: BN2746_RS04850

16. beta-D-Glucose 6-phosphate ketol-isomerase (G6PI3), EC 5.3.1.9
   beta-D-glucose 6-phosphate ⇌ D-Fructose 6-phosphate  (cytoplasm)
   Genes: BN2746_RS05810

17. Phosphofructokinase (PFK), EC 2.7.1.11
   ATP + D-Fructose 6-phosphate → ADP + D-Fructose 1,6-bisphosphate + H+  (cytoplasm)
   Genes: BN2746_RS03345

18. Glucose-6-Phosphate Isomerase (PGI), EC 5.3.1.9
   D-Glucose 6-phosphate ⇌ D-Fructose 6-phosphate  (cytoplasm)
   Genes: BN2746_RS05810

19. glucose-1-phosphate adenylyltransferase (GLGC), EC 2.7.7.27
   ATP + D-Glucose 1-phosphate + H+ → ADP alpha-D-glucoside(2-) + Diphosphate  (cytoplasm)
   Genes: BN2746_RS01720 and BN2746_RS01715

20. Hexokinase (D-Glucose:ATP) (HEX1), EC 2.7.1.1, 2.7.1.2
   ATP + D-glucose → ADP + D-Glucose 6-phosphate + H+  (cytoplasm)
   Genes: BN2746_RS06960

21. pyruvate dehydrogenase (dihydrolipoamide dehydrogenase) (PDHc), EC 1.8.1.4
   dihydrolipoamide + NAD+ → H+ + lipoamide + NADH  (cytoplasm)
   Genes: BN2746_RS08555

22. Phosphofructokinase (PFK_2), EC 2.7.1.11
   ATP + D-Tagatose 6-phosphate → ADP + H+ + D-Tagatose 1,6-biphosphate  (cytoplasm)
   Genes: BN2746_RS03345

23. Phosphoglycerate Mutase (PGM), EC 5.4.2.1, 5.4.2.11, 5.4.2.12
   D-Glycerate 2-phosphate ⇌ 3-Phospho-D-glycerate  (cytoplasm)
   Genes: BN2746_RS02480

24. D-Glyceraldehyde:NAD+ Oxidoreductase Ec:1.2.1.3 (r0392)
   D-Glyceraldehyde + H2O + NAD+ ⇌ D-glycerate + 2 H+ + NADH  (cytoplasm)
   Genes: BN2746_RS06825

Genes: BN2746_RS06825, BN2746_RS07495, BN2746_RS05600, BN2746_RS04850, BN2746_RS01355, BN2746_RS00160, BN2746_RS05810, BN2746_RS07480, BN2746_RS01720, BN2746_RS01715, BN2746_RS06960, BN2746_RS08555, BN2746_RS03345, BN2746_RS07485, BN2746_RS02480, BN2746_RS07830, BN2746_RS03350, BN2746_RS07490